Organism: Ovis aries

Receptors in cell-cell communication lists:
- PTPRC: listed by ConnectomeDB2025; inferred from the human pair; PMID 10575006
- SIGLEC1: listed by ConnectomeDB2025; inferred from the human pair; PMID 10575006

Ligand: MRC1